NAD(+) biosynthesis in Nitrospina gracilis 3/211

Class: Cofactor biosynthesis. Proteins placed by automatic annotation (unreviewed entries).

Sub-pathway: iminoaspartate from L-aspartate (oxidase route)
Step 1 of 1: L-aspartate oxidase (EC 1.4.3.16). Genes: nadB (NITGR_260019, M1YY85)
  L-aspartate + O2 = iminosuccinate + H2O2 [RHEA:25876]

Sub-pathway: nicotinate D-ribonucleotide from nicotinate
Step 1 of 1: nicotinate phosphoribosyltransferase (EC 6.3.4.21). Genes: NITGR_310048 (M1YJ77)
  5-phospho-alpha-D-ribose 1-diphosphate + nicotinate + ATP + H2O = nicotinate beta-D-ribonucleotide + ADP + phosphate + diphosphate [RHEA:36163]

Sub-pathway: nicotinate D-ribonucleotide from quinolinate
Step 1 of 1: nicotinate-nucleotide diphosphorylase (carboxylating) (EC 2.4.2.19). Genes: nadC (NITGR_720024, M1YM20)
  nicotinate beta-D-ribonucleotide + CO2 + diphosphate = quinolinate + 5-phospho-alpha-D-ribose 1-diphosphate + 2 H(+) [RHEA:12733]

Sub-pathway: deamido-NAD(+) from nicotinate D-ribonucleotide
Step 1 of 1: nicotinate-nucleotide adenylyltransferase (EC 2.7.7.18). Genes: nadD (NITGR_260012, M1YX21)
  nicotinate beta-D-ribonucleotide + ATP + H(+) = deamido-NAD(+) + diphosphate [RHEA:22860]

Sub-pathway: NAD(+) from deamido-NAD(+) (L-Gln route)
Step 1 of 1: NAD(+) synthase (glutamine-hydrolyzing) (EC 6.3.5.1). Genes: nadE (NITGR_10019, M1YV42)
  deamido-NAD(+) + L-glutamine + ATP + H2O = L-glutamate + AMP + diphosphate + NAD(+) + H(+) [RHEA:24384]

Not placed at a step:
Other members. Genes: nadA (NITGR_170107, M1YW25), sdhA or nadB (NITGR_520018, M1Z0C2)
